POLD2: predicted functional interactions
Reactome functional interaction network. Organism: Homo sapiens.

POLD2 has a predicted functional interaction (classifier score) with CHTF18 (0.89), MAD2L2 (0.89), MMS19 (0.92), MUS81 (0.89), POLE (0.96), POLE2 (0.91), POLE3 (0.92), POLH (0.89), REV3L (0.89), WRNIP1 (0.89).